Organism: Mus musculus (translated from human by orthology)

Regulation collected from pathway and interaction resources:
- Ar (Androgen receptor) regulates transcription of [this gene product] [HTRIdb; PMID 20610535]
- Foxp3 (Forkhead box protein P3) regulates transcription of [this gene product] [HTRIdb; PMID 20554955]
- Binding partners, no direction known: Nfs1 [HINT, IntAct; PMID 26342079, 27499296, 28634302, 29097656, 31101807, 33961781, 38627381]

Target: Lyrm4
Identifier: Q8K215
Protein name: LYR motif-containing protein 4